Phenazine biosynthesis - Nocardioides baekrokdamisoli
KEGG pathway nbe00405
Organism: Nocardioides baekrokdamisoli (Prokaryotes > Bacteria > Actinomycetota > Nocardioides)
Genes are placed on KEGG's reference pathway by orthology. The organism may not use every step.
Only part of this genome's gene assignments is listed here.
Class: Metabolism > Biosynthesis of other secondary metabolites

Reactions
- Chorismate => 2-Amino-2-deoxyisochorismate. 2-Amino-2-deoxyisochorismate + L-Glutamate <=> Chorismate + L-Glutamine (R08956, EC 2.6.1.86). Catalysed by 2-amino-4-deoxychorismate synthase: Back2_19310.
- Chorismate => Anthranilate. Chorismate + L-Glutamine <=> Anthranilate + Pyruvate + L-Glutamate (R00986, EC 4.1.3.27). Catalysed by anthranilate synthase component II: Back2_19320.
